A KEGG organism pathway
Organism: Deefgea tanakiae (Prokaryotes > Bacteria > Betaproteobacteria > Deefgea)
Projected from a reference pathway through KEGG orthologs, so not all of it need apply to this organism.

Reaction sequence 1:
Step 1: Acetyl-CoA + Oxaloacetate <=> Citrate. Citrate + CoA <=> Acetyl-CoA + H2O + Oxaloacetate (R00351, EC 2.3.3.1). Catalysed by citrate synthase: gltA (K4H28_05655).
Step 2: Citrate <=> Isocitrate. Citrate <=> cis-Aconitate + H2O (R01325, EC 4.2.1.3). Catalysed by aconitate hydratase 2 / 2-methylisocitrate dehydratase: acnB (K4H28_06580). Then: Isocitrate <=> cis-Aconitate + H2O (R01900, EC 4.2.1.3). Catalysed by aconitate hydratase 2 / 2-methylisocitrate dehydratase: acnB. Alternatively: Citrate <=> Isocitrate (R01324, EC 4.2.1.3). Catalysed by aconitate hydratase 2 / 2-methylisocitrate dehydratase: acnB.
Step 3: Isocitrate => 2-Oxoglutarate. Isocitrate + NADP+ <=> Oxalosuccinate + NADPH + H+ (R01899, EC 1.1.1.42). Catalysed by isocitrate dehydrogenase: icd (K4H28_11485). Then: Oxalosuccinate <=> 2-Oxoglutarate + CO2 (R00268, EC 1.1.1.42). Catalysed by isocitrate dehydrogenase: icd. Alternatively: Isocitrate + NADP+ <=> 2-Oxoglutarate + CO2 + NADPH + H+ (R00267, EC 1.1.1.42). Catalysed by isocitrate dehydrogenase: icd.
Step 4: 2-Oxoglutarate + Enzyme N6-(lipoyl)lysine => [Dihydrolipoyllysine-residue succinyltransferase] S-succinyldihydrolipoyllysine. 2-Oxoglutarate + Thiamin diphosphate <=> 3-Carboxy-1-hydroxypropyl-ThPP + CO2 (R00621, EC 1.2.4.2). Catalysed by 2-oxoglutarate dehydrogenase E1 component: K4H28_05660. Then: 3-Carboxy-1-hydroxypropyl-ThPP + Enzyme N6-(lipoyl)lysine <=> [Dihydrolipoyllysine-residue succinyltransferase] S-succinyldihydrolipoyllysine + Thiamin diphosphate (R03316, EC 1.2.4.2). Catalysed by 2-oxoglutarate dehydrogenase E1 component: K4H28_05660. Alternatively: 2-Oxoglutarate + Enzyme N6-(lipoyl)lysine <=> [Dihydrolipoyllysine-residue succinyltransferase] S-succinyldihydrolipoyllysine + CO2 (R01700, EC 1.2.4.2). Catalysed by 2-oxoglutarate dehydrogenase E1 component: K4H28_05660.
Step 5: [Dihydrolipoyllysine-residue succinyltransferase] S-succinyldihydrolipoyllysine <=> Succinyl-CoA + Enzyme N6-(dihydrolipoyl)lysine. Succinyl-CoA + Enzyme N6-(dihydrolipoyl)lysine <=> CoA + [Dihydrolipoyllysine-residue succinyltransferase] S-succinyldihydrolipoyllysine (R02570, EC 2.3.1.61). Catalysed by 2-oxoglutarate dehydrogenase E2 component (dihydrolipoamide succinyltransferase): odhB (K4H28_05665).
Step 6: Enzyme N6-(dihydrolipoyl)lysine <=> Enzyme N6-(lipoyl)lysine. Enzyme N6-(dihydrolipoyl)lysine + NAD+ <=> Enzyme N6-(lipoyl)lysine + NADH + H+ (R07618, EC 1.8.1.4). Catalysed by dihydrolipoyl dehydrogenase: lpdA (K4H28_05670), lpdA (K4H28_11200).
Step 7: Succinyl-CoA <=> Succinate. ATP + Succinate + CoA <=> ADP + Orthophosphate + Succinyl-CoA (R00405, EC 6.2.1.5). Catalysed by succinyl-CoA synthetase alpha subunit: sucD (K4H28_05680); succinyl-CoA synthetase beta subunit: sucC (K4H28_05675).
Step 8: Succinate <=> Fumarate. Quinone + Succinate <=> Hydroquinone + Fumarate (R02164, EC 1.3.5.1). Catalysed by succinate dehydrogenase flavoprotein subunit: sdhA (K4H28_05640); succinate dehydrogenase iron-sulfur subunit: K4H28_05645; succinate dehydrogenase cytochrome b subunit: sdhC (K4H28_05630); succinate dehydrogenase membrane anchor subunit: sdhD (K4H28_05635).
Step 9: Fumarate <=> (S)-Malate. (S)-Malate <=> Fumarate + H2O (R01082, EC 4.2.1.2). Catalysed by fumarate hydratase, class I: K4H28_06225.
Step 10: (S)-Malate <=> Oxaloacetate. (S)-Malate + NAD+ <=> Oxaloacetate + NADH + H+ (R00342, EC 1.1.1.37). Catalysed by malate dehydrogenase: K4H28_05620.

Reaction sequence 2:
Step 1: Pyruvate + Thiamin diphosphate => 2-(alpha-Hydroxyethyl)thiamine diphosphate. Pyruvate + Thiamin diphosphate <=> 2-(alpha-Hydroxyethyl)thiamine diphosphate + CO2 (R00014, EC 1.2.4.1). Catalysed by pyruvate dehydrogenase E1 component: aceE (K4H28_11190).
Step 2: 2-(alpha-Hydroxyethyl)thiamine diphosphate + Enzyme N6-(lipoyl)lysine <=> [Dihydrolipoyllysine-residue acetyltransferase] S-acetyldihydrolipoyllysine + Thiamin diphosphate (R03270, EC 1.2.4.1). Catalysed by pyruvate dehydrogenase E1 component: aceE.
Step 3: [Dihydrolipoyllysine-residue acetyltransferase] S-acetyldihydrolipoyllysine <=> Acetyl-CoA + Enzyme N6-(dihydrolipoyl)lysine. Acetyl-CoA + Enzyme N6-(dihydrolipoyl)lysine <=> CoA + [Dihydrolipoyllysine-residue acetyltransferase] S-acetyldihydrolipoyllysine (R02569, EC 2.3.1.12). Catalysed by pyruvate dehydrogenase E2 component (dihydrolipoyllysine-residue acetyltransferase): aceF (K4H28_11195).
* Alternative to steps 1-3: Pyruvate => Acetyl-CoA. Pyruvate + CoA + NAD+ <=> Acetyl-CoA + CO2 + NADH + H+ (R00209, EC 1.2.1.104). Catalysed by pyruvate dehydrogenase E1 component: aceE; dihydrolipoyl dehydrogenase: lpdA; pyruvate dehydrogenase E2 component (dihydrolipoyllysine-residue acetyltransferase): aceF.
Step 4: Enzyme N6-(dihydrolipoyl)lysine <=> Enzyme N6-(lipoyl)lysine. Reaction R07618 (lpdA), as in step 6 of reaction sequence 1.

Further reactions:
* Pyruvate => Oxaloacetate. ATP + Pyruvate + HCO3- <=> ADP + Orthophosphate + Oxaloacetate (R00344, EC 6.4.1.1). Catalysed by pyruvate carboxylase: K4H28_01840.

The pathway described above: Citrate cycle (TCA cycle) - Deefgea tanakiae
KEGG pathway dtk00020
Class: Metabolism > Carbohydrate metabolism

Modules complete in this genome:
* Citrate cycle, first carbon oxidation, oxaloacetate => 2-oxoglutarate (M00010)
* Citrate cycle, second carbon oxidation, 2-oxoglutarate => oxaloacetate (M00011)
* Citrate cycle (TCA cycle, Krebs cycle) (M00009)
* Pyruvate oxidation, pyruvate => acetyl-CoA (M00307)
